Peptidyl-diphthamide biosynthesis in Agrocybe pediades

Class: Protein modification. Proteins placed by automatic annotation (unreviewed entries).

Member: 2-(3-amino-3-carboxypropyl)histidine synthase (EC 2.5.1.108). Genes: D9613_005560 (A0A8H4VQZ2)
  L-histidyl-[translation elongation factor 2] + S-adenosyl-L-methionine = 2-[(3S)-amino-3-carboxypropyl]-L-histidyl-[translation elongation factor 2] + S-methyl-5'-thioadenosine + H(+) [RHEA:36783]
Member. Genes: D9613_009217 (A0A8H4R5N2)
  2 [3Fe-4S](0)-[protein] + 2 Fe(2+)-[Dph3] + NADH = 2 [4Fe-4S](1+)-[protein] + 2 [Dph3] + NAD(+) + H(+) [RHEA:71239]
  [3Fe-4S](1+)-[protein] + Fe(2+)-[Dph3] = [3Fe-4S](0)-[protein] + Fe(3+)-[Dph3] [RHEA:71235]
Other members. Genes: D9613_009231 (A0A8H4R550), D9613_002281 (A0A8H4VUI6)
